Purine metabolism - Eleginops maclovinus (Patagonian blennie)
KEGG pathway emac00230
Organism: Eleginops maclovinus (Patagonian blennie) (Eukaryotes > Animals > Fishes > other Teleostei)
The steps and any description are KEGG's general ones. This genome's genes are matched to them by orthology.
Class: Metabolism > Nucleotide metabolism

## De novo purine biosynthesis, PRPP + glutamine => IMP (module M00048, complete in this genome)
(1) 5-Phospho-alpha-D-ribose 1-diphosphate + L-Glutamine => 5-Phosphoribosylamine. 5-Phosphoribosylamine + Diphosphate + L-Glutamate <=> L-Glutamine + 5-Phospho-alpha-D-ribose 1-diphosphate + H2O (R01072, EC 2.4.2.14). Catalysed by amidophosphoribosyltransferase: ppat (134869551).
(2) 5-Phosphoribosylamine => 5'-Phosphoribosylglycinamide. ATP + 5-Phosphoribosylamine + Glycine <=> ADP + Orthophosphate + 5'-Phosphoribosylglycinamide (R04144, EC 6.3.4.13). Catalysed by phosphoribosylamine--glycine ligase / phosphoribosylglycinamide formyltransferase / phosphoribosylformylglycinamidine cyclo-ligase: gart (134861148).
(3) 5'-Phosphoribosylglycinamide => 5'-Phosphoribosyl-N-formylglycinamide. 10-Formyltetrahydrofolate + 5'-Phosphoribosylglycinamide <=> Tetrahydrofolate + 5'-Phosphoribosyl-N-formylglycinamide (R04325, EC 2.1.2.2). Catalysed by phosphoribosylamine--glycine ligase / phosphoribosylglycinamide formyltransferase / phosphoribosylformylglycinamidine cyclo-ligase: gart.
(4) 5'-Phosphoribosyl-N-formylglycinamide => 2-(Formamido)-N1-(5'-phosphoribosyl)acetamidine. ATP + 5'-Phosphoribosyl-N-formylglycinamide + L-Glutamine + H2O <=> ADP + Orthophosphate + 2-(Formamido)-N1-(5'-phosphoribosyl)acetamidine + L-Glutamate (R04463, EC 6.3.5.3). Catalysed by phosphoribosylformylglycinamidine synthase: pfas (134869608).
(5) 2-(Formamido)-N1-(5'-phosphoribosyl)acetamidine => Aminoimidazole ribotide. ATP + 2-(Formamido)-N1-(5'-phosphoribosyl)acetamidine <=> ADP + Orthophosphate + Aminoimidazole ribotide (R04208, EC 6.3.3.1). Catalysed by phosphoribosylamine--glycine ligase / phosphoribosylglycinamide formyltransferase / phosphoribosylformylglycinamidine cyclo-ligase: gart.
(6) Aminoimidazole ribotide => 5-Carboxyamino-1-(5-phospho-D-ribosyl)imidazole. Reaction R07404. No gene is listed for this step.
(7) 5-Carboxyamino-1-(5-phospho-D-ribosyl)imidazole <=> 1-(5-Phospho-D-ribosyl)-5-amino-4-imidazolecarboxylate. Reaction R07405. No gene is listed for this step.
- Alternative to steps 6-7: Aminoimidazole ribotide <=> 1-(5-Phospho-D-ribosyl)-5-amino-4-imidazolecarboxylate. 1-(5-Phospho-D-ribosyl)-5-amino-4-imidazolecarboxylate <=> Aminoimidazole ribotide + CO2 (R04209, EC 4.1.1.21). Catalysed by phosphoribosylaminoimidazole carboxylase / phosphoribosylaminoimidazole-succinocarboxamide synthase: paics (134869549).
(8) 1-(5-Phospho-D-ribosyl)-5-amino-4-imidazolecarboxylate <=> 1-(5'-Phosphoribosyl)-5-amino-4-(N-succinocarboxamide)-imidazole. ATP + 1-(5-Phospho-D-ribosyl)-5-amino-4-imidazolecarboxylate + L-Aspartate <=> ADP + Orthophosphate + 1-(5'-Phosphoribosyl)-5-amino-4-(N-succinocarboxamide)-imidazole (R04591, EC 6.3.2.6). Catalysed by phosphoribosylaminoimidazole carboxylase / phosphoribosylaminoimidazole-succinocarboxamide synthase: paics.
(9) 1-(5'-Phosphoribosyl)-5-amino-4-(N-succinocarboxamide)-imidazole <=> 1-(5'-Phosphoribosyl)-5-amino-4-imidazolecarboxamide. 1-(5'-Phosphoribosyl)-5-amino-4-(N-succinocarboxamide)-imidazole <=> Fumarate + 1-(5'-Phosphoribosyl)-5-amino-4-imidazolecarboxamide (R04559, EC 4.3.2.2). Catalysed by adenylosuccinate lyase: adsl (134877647).
(10) 1-(5'-Phosphoribosyl)-5-amino-4-imidazolecarboxamide => 1-(5'-Phosphoribosyl)-5-formamido-4-imidazolecarboxamide. 10-Formyltetrahydrofolate + 1-(5'-Phosphoribosyl)-5-amino-4-imidazolecarboxamide <=> Tetrahydrofolate + 1-(5'-Phosphoribosyl)-5-formamido-4-imidazolecarboxamide (R04560, EC 2.1.2.3). Catalysed by phosphoribosylaminoimidazolecarboxamide formyltransferase / IMP cyclohydrolase: atic (134862904).
(11) 1-(5'-Phosphoribosyl)-5-formamido-4-imidazolecarboxamide <=> IMP. IMP + H2O <=> 1-(5'-Phosphoribosyl)-5-formamido-4-imidazolecarboxamide (R01127, EC 3.5.4.10). Catalysed by phosphoribosylaminoimidazolecarboxamide formyltransferase / IMP cyclohydrolase: atic.

## Adenine ribonucleotide degradation, AMP => Urate (module M00958, complete in this genome)
(1) AMP => IMP. AMP + H2O <=> IMP + Ammonia (R00181, EC 3.5.4.6). Catalysed by AMP deaminase: ampd3a (134862862), ampd1 (134872266), ampd2b (134872325), ampd3b (134874252), 134882396.
(2) IMP => Inosine. IMP + H2O <=> Inosine + Orthophosphate (R01126, EC 3.1.3.5). Catalysed by 5'-nucleotidase: nt5c2a (134858542), nt5c2b (134864152), 134868776, 134871264, nt5c1aa (134875423), 134877291, 134877542, 134881742; 5'-nucleotidase: 134876715, 134881637.
(3) From the substrate of step 1: AMP => Adenosine. AMP + H2O <=> Adenosine + Orthophosphate (R00183, EC 3.1.3.5). Catalysed by 5'-nucleotidase: nt5c2a, nt5c2b, 134868776, 134871264, nt5c1aa, 134877291, 134877542, 134881742; 5'-nucleotidase: 134876715, 134881637.
(4) Adenosine => Inosine. Adenosine + H2O <=> Inosine + Ammonia (R01560, EC 3.5.4.4). Catalysed by adenosine deaminase: ada (134866968); purine-nucleoside/S-methyl-5'-thioadenosine phosphorylase / adenosine deaminase: lacc1 (134867003); adenosine deaminase CECR1: 134858112, ada2b (134879185), 134883552.
(5) Inosine <=> Hypoxanthine. Inosine + Orthophosphate <=> Hypoxanthine + alpha-D-Ribose 1-phosphate (R01863, EC 2.4.2.1). Catalysed by purine-nucleoside phosphorylase: pnp4b (134863352), pnp5b (134865684), pnp5a (134872646), pnp6 (134874615), pnp4a (134883224); purine-nucleoside/S-methyl-5'-thioadenosine phosphorylase / adenosine deaminase: lacc1.
(6) Hypoxanthine => Xanthine. Hypoxanthine + NAD+ + H2O <=> Xanthine + NADH + H+ (R01768, EC 1.17.1.4). Catalysed by xanthine dehydrogenase/oxidase: xdh (134861103). Alternatively: Hypoxanthine + Oxygen + H2O <=> Xanthine + Hydrogen peroxide (R01769, EC 1.17.3.2). Catalysed by xanthine dehydrogenase/oxidase: xdh.
(7) Xanthine => Urate. Xanthine + NAD+ + H2O <=> Urate + NADH + H+ (R02103, EC 1.17.1.4). Catalysed by xanthine dehydrogenase/oxidase: xdh. Alternatively: Xanthine + H2O + Oxygen <=> Urate + Hydrogen peroxide (R02107, EC 1.17.3.2). Catalysed by xanthine dehydrogenase/oxidase: xdh.

## Purine degradation, xanthine => urea (module M00546, complete in this genome)
(1) Xanthine => Urate. Reaction R02103 (xdh), as in step 7 of module M00958. Alternatively: Reaction R02107 (xdh), as in step 7 of module M00958.
(2) Urate => 5-Hydroxyisourate. Urate + Oxygen + H2O <=> 5-Hydroxyisourate + Hydrogen peroxide (R02106, EC 1.7.3.3). Catalysed by urate oxidase: uox (134869667).
(3) 5-Hydroxyisourate => 5-Hydroxy-2-oxo-4-ureido-2,5-dihydro-1H-imidazole-5-carboxylate. 5-Hydroxyisourate + H2O <=> 5-Hydroxy-2-oxo-4-ureido-2,5-dihydro-1H-imidazole-5-carboxylate (R06601, EC 3.5.2.17). Catalysed by 5-hydroxyisourate hydrolase: uraha (134862629), 134881067.
(4) 5-Hydroxy-2-oxo-4-ureido-2,5-dihydro-1H-imidazole-5-carboxylate => (S)-Allantoin. 5-Hydroxy-2-oxo-4-ureido-2,5-dihydro-1H-imidazole-5-carboxylate <=> (S)-Allantoin + CO2 (R06604, EC 4.1.1.97). Catalysed by 2-oxo-4-hydroxy-4-carboxy-5-ureidoimidazoline decarboxylase: urad (134883832).
(5) (S)-Allantoin <=> Allantoate. (S)-Allantoin + H2O <=> Allantoate (R02425, EC 3.5.2.5). Catalysed by allantoinase: zgc:103559 (134869040).
(6) Allantoate <=> Urea. Allantoate + H2O <=> (S)-Ureidoglycolate + Urea (R02422, EC 3.5.3.4). Catalysed by allantoicase: allc (134876470).

## Adenine ribonucleotide biosynthesis, IMP => ADP,ATP (module M00049, complete in this genome)
(1) IMP => N6-(1,2-Dicarboxyethyl)-AMP. GTP + IMP + L-Aspartate <=> GDP + Orthophosphate + N6-(1,2-Dicarboxyethyl)-AMP (R01135, EC 6.3.4.4). Catalysed by adenylosuccinate synthase: adss2l (134871853), adss1 (134881821).
(2) N6-(1,2-Dicarboxyethyl)-AMP => AMP. N6-(1,2-Dicarboxyethyl)-AMP <=> Fumarate + AMP (R01083, EC 4.3.2.2). Catalysed by adenylosuccinate lyase: adsl.
(3) AMP <=> ADP. ATP + AMP <=> 2 ADP (R00127, EC 2.7.4.3). Catalysed by adenylate kinase: ak5 (134866582), ak1 (134868345), ak4 (134869429), ak8 (134873115), ak2 (134875125), 134876972, ak7b (134882037); adenylate kinase: ak6 (134873297); adenylate/nucleoside-diphosphate kinase: ak9 (134876755). Alternatively: Nucleoside triphosphate + AMP <=> NDP + ADP (R00333, EC 2.7.4.10). Catalysed by nucleoside-triphosphate--adenylate kinase: ak3 (134868157).
(4) ADP <=> ATP. ATP + NDP <=> ADP + Nucleoside triphosphate (R00331, EC 2.7.4.6). Catalysed by nucleoside-diphosphate kinase: nme7 (134869294), 134871161, nme6 (134876649), nme4 (134877751), 134877876, nme3 (134877939); adenylate/nucleoside-diphosphate kinase: ak9.

## Guanine ribonucleotide biosynthesis, IMP => GDP,GTP (module M00050, complete in this genome)
(1) IMP => Xanthosine 5'-phosphate. IMP + NAD+ + H2O <=> Xanthosine 5'-phosphate + NADH + H+ (R01130, EC 1.1.1.205). Catalysed by IMP dehydrogenase: impdh1a (134858066), impdh2 (134871808), impdh1b (134879121).
(2) Xanthosine 5'-phosphate => GMP. ATP + Xanthosine 5'-phosphate + Ammonia <=> AMP + Diphosphate + GMP (R01230, EC 6.3.5.2). Catalysed by GMP synthase (glutamine-hydrolysing): gmps (134880267). Alternatively: ATP + Xanthosine 5'-phosphate + L-Glutamine + H2O <=> AMP + Diphosphate + GMP + L-Glutamate (R01231, EC 6.3.5.2). Catalysed by GMP synthase (glutamine-hydrolysing): gmps.
(3) GMP <=> GDP. ATP + GMP <=> ADP + GDP (R00332, EC 2.7.4.8). Catalysed by guanylate kinase: guk1a (134866120), guk1b (134869748).
(4) GDP <=> GTP. ATP + GDP <=> ADP + GTP (R00330, EC 2.7.4.6). Catalysed by nucleoside-diphosphate kinase: nme7, 134871161, nme6, nme4, 134877876, nme3; adenylate/nucleoside-diphosphate kinase: ak9.

## Guanine ribonucleotide degradation, GMP => Urate (module M00959, complete in this genome)
(1) GMP => Guanosine. GMP + H2O <=> Guanosine + Orthophosphate (R01227, EC 3.1.3.5). Catalysed by 5'-nucleotidase: nt5c2a, nt5c2b, 134868776, 134871264, nt5c1aa, 134877291, 134877542, 134881742; 5'-nucleotidase: 134876715, 134881637.
(2) Guanosine <=> Guanine. Guanosine + Orthophosphate <=> Guanine + alpha-D-Ribose 1-phosphate (R02147, EC 2.4.2.1). Catalysed by purine-nucleoside phosphorylase: pnp4b, pnp5b, pnp5a, pnp6, pnp4a; purine-nucleoside/S-methyl-5'-thioadenosine phosphorylase / adenosine deaminase: lacc1.
(3) Guanine => Xanthine. Guanine + H2O <=> Xanthine + Ammonia (R01676, EC 3.5.4.3). Catalysed by guanine deaminase: gda (134874256).
(4) Xanthine => Urate. Reaction R02103 (xdh), as in step 7 of module M00958. Alternatively: Reaction R02107 (xdh), as in step 7 of module M00958.

## Deoxyribonucleotide biosynthesis, ADP/GDP/CDP/UDP => dATP/dGTP/dCTP/dUTP (module M00053, complete in this genome)
(1) ADP => dADP. dADP + Thioredoxin disulfide + H2O <=> Thioredoxin + ADP (R02017, EC 1.17.4.1). Catalysed by ribonucleoside-diphosphate reductase subunit M1: 134872609, 134880006; ribonucleoside-diphosphate reductase subunit M2: rrm2b (134875207), 134876998, 134877021.
(2) dADP <=> dATP. ATP + dADP <=> ADP + dATP (R01137, EC 2.7.4.6). Catalysed by nucleoside-diphosphate kinase: nme7, 134871161, nme6, nme4, 134877876, nme3; adenylate/nucleoside-diphosphate kinase: ak9.
(3) New starting compound: GDP => dGDP. dGDP + Thioredoxin disulfide + H2O <=> GDP + Thioredoxin (R02019, EC 1.17.4.1). Catalysed by ribonucleoside-diphosphate reductase subunit M1: 134872609, 134880006; ribonucleoside-diphosphate reductase subunit M2: rrm2b, 134876998, 134877021.
(4) dGDP <=> dGTP. ATP + dGDP <=> ADP + dGTP (R01857, EC 2.7.4.6). Catalysed by nucleoside-diphosphate kinase: nme7, 134871161, nme6, nme4, 134877876, nme3; adenylate/nucleoside-diphosphate kinase: ak9.
(5) New starting compound: CDP => dCDP. dCDP + Thioredoxin disulfide + H2O <=> Thioredoxin + CDP (R02024, EC 1.17.4.1). Catalysed by ribonucleoside-diphosphate reductase subunit M1: 134872609, 134880006; ribonucleoside-diphosphate reductase subunit M2: rrm2b, 134876998, 134877021.
(6) dCDP => dCTP. ATP + dCDP <=> ADP + dCTP (R02326, EC 2.7.4.6). Catalysed by nucleoside-diphosphate kinase: nme7, 134871161, nme6, nme4, 134877876, nme3; adenylate/nucleoside-diphosphate kinase: ak9.
(7) New starting compound: UDP => dUDP. dUDP + Thioredoxin disulfide + H2O <=> Thioredoxin + UDP (R02018, EC 1.17.4.1). Catalysed by ribonucleoside-diphosphate reductase subunit M1: 134872609, 134880006; ribonucleoside-diphosphate reductase subunit M2: rrm2b, 134876998, 134877021.
(8) dUDP => dUTP. ATP + dUDP <=> ADP + dUTP (R02331, EC 2.7.4.6). Catalysed by nucleoside-diphosphate kinase: nme7, 134871161, nme6, nme4, 134877876, nme3; adenylate/nucleoside-diphosphate kinase: ak9.

## Further reactions
- D-Ribose 5-phosphate => 5-Phospho-alpha-D-ribose 1-diphosphate. ATP + D-Ribose 5-phosphate <=> AMP + 5-Phospho-alpha-D-ribose 1-diphosphate (R01049, EC 2.7.6.1). Catalysed by ribose-phosphate pyrophosphokinase: prps1b (134860300), 134860961.
- 1-(5'-Phosphoribosyl)-5-amino-4-imidazolecarboxamide <=> 5-Amino-4-imidazolecarboxyamide. 1-(5'-Phosphoribosyl)-5-amino-4-imidazolecarboxamide + Diphosphate <=> 5-Amino-4-imidazolecarboxyamide + 5-Phospho-alpha-D-ribose 1-diphosphate (R04378, EC 2.4.2.7). Catalysed by adenine phosphoribosyltransferase: aprt (134858333).
- Hypoxanthine => IMP. IMP + Diphosphate <=> Hypoxanthine + 5-Phospho-alpha-D-ribose 1-diphosphate (R01132, EC 2.4.2.8). Catalysed by hypoxanthine phosphoribosyltransferase: hprt1 (134860029), hprt1l (134878138).
- Adenine <=> Deoxyadenosine. Deoxyadenosine + Orthophosphate <=> Adenine + 2-Deoxy-D-ribose 1-phosphate (R02557, EC 2.4.2.1). Catalysed by purine-nucleoside phosphorylase: pnp4b, pnp5b, pnp5a, pnp6, pnp4a.
- Deoxyadenosine => dAMP. ATP + Deoxyadenosine <=> ADP + dAMP (R02089, EC 2.7.1.76). Catalysed by deoxycitidine/deoxyadenosine/deoxyguanosine kinase: dck (134868177).
- dAMP <=> dADP. ATP + dAMP <=> ADP + dADP (R01547, EC 2.7.4.3). Catalysed by adenylate kinase: ak5, ak1, ak4, ak8, ak2, 134876972, ak7b; adenylate kinase: ak6; adenylate/nucleoside-diphosphate kinase: ak9.
- dAMP <=> Deoxyadenosine. dAMP + H2O <=> Deoxyadenosine + Orthophosphate (R02088, EC 3.1.3.5, 3.1.3.89). Catalysed by 5'-nucleotidase: nt5c2a, nt5c2b, 134868776, 134871264, nt5c1aa, 134877291, 134877542, 134881742; 5'-deoxynucleotidase: hddc2 (134876989); 5'-nucleotidase: 134876715, 134881637.
- Deoxyadenosine => Deoxyinosine. Deoxyadenosine + H2O <=> Deoxyinosine + Ammonia (R02556, EC 3.5.4.4). Catalysed by adenosine deaminase: ada; adenosine deaminase CECR1: 134858112, ada2b, 134883552.
- Deoxyinosine <=> Hypoxanthine. Deoxyinosine + Orthophosphate <=> Hypoxanthine + 2-Deoxy-D-ribose 1-phosphate (R02748, EC 2.4.2.1). Catalysed by purine-nucleoside phosphorylase: pnp4b, pnp5b, pnp5a, pnp6, pnp4a.
- Adenine => 8-Hydroxyadenine. Adenine + NAD+ + H2O <=> 8-Hydroxyadenine + NADH + H+ (R12987, EC 1.17.1.4). Catalysed by xanthine dehydrogenase/oxidase: xdh.
- 8-Hydroxyadenine => 2,8-Dihydroxyadenine. 8-Hydroxyadenine + NAD+ + H2O <=> 2,8-Dihydroxyadenine + NADH + H+ (R12988, EC 1.17.1.4). Catalysed by xanthine dehydrogenase/oxidase: xdh.
- 8-Hydroxyadenine => 2,8-Dihydroxyadenine. 8-Hydroxyadenine + H2O + Oxygen <=> 2,8-Dihydroxyadenine + Hydrogen peroxide (R12990, EC 1.17.3.2). Catalysed by xanthine dehydrogenase/oxidase: xdh.
- Adenine => 8-Hydroxyadenine. Adenine + H2O + Oxygen <=> 8-Hydroxyadenine + Hydrogen peroxide (R12989, EC 1.17.3.2). Catalysed by xanthine dehydrogenase/oxidase: xdh.
- AMP <=> Adenine. AMP + Diphosphate <=> Adenine + 5-Phospho-alpha-D-ribose 1-diphosphate (R00190, EC 2.4.2.7). Catalysed by adenine phosphoribosyltransferase: aprt.
- Adenosine <=> AMP. ATP + Adenosine <=> ADP + AMP (R00185, EC 2.7.1.20). Catalysed by adenosine kinase: adka (134858496), adkb (134870433).
- Adenosine <=> Adenine. Adenosine + Orthophosphate <=> Adenine + alpha-D-Ribose 1-phosphate (R01561, EC 2.4.2.1). Catalysed by purine-nucleoside phosphorylase: pnp4b, pnp5b, pnp5a, pnp6, pnp4a; purine-nucleoside/S-methyl-5'-thioadenosine phosphorylase / adenosine deaminase: lacc1.
- Xanthine => Xanthosine 5'-phosphate. Xanthosine 5'-phosphate + Diphosphate <=> Xanthine + 5-Phospho-alpha-D-ribose 1-diphosphate (R02142, EC 2.4.2.8). Catalysed by hypoxanthine phosphoribosyltransferase: hprt1, hprt1l.
- Xanthosine 5'-phosphate => Xanthosine. Xanthosine 5'-phosphate + H2O <=> Xanthosine + Orthophosphate (R02719, EC 3.1.3.5). Catalysed by 5'-nucleotidase: nt5c2a, nt5c2b, 134868776, 134871264, nt5c1aa, 134877291, 134877542, 134881742; 5'-nucleotidase: 134876715, 134881637.
- Xanthosine <=> Xanthine. Xanthosine + Orthophosphate <=> Xanthine + alpha-D-Ribose 1-phosphate (R02297, EC 2.4.2.1). Catalysed by purine-nucleoside phosphorylase: pnp4b, pnp5b, pnp5a, pnp6, pnp4a.
- ADP => AMP. ADP + H2O <=> AMP + Orthophosphate (R00122, EC 3.6.1.5). Catalysed by apyrase: entpd3 (134862340), entpd1 (134870843).
- P1,P4-Bis(5'-adenosyl)tetraphosphate => ATP. P1,P4-Bis(5'-adenosyl)tetraphosphate + H2O <=> ATP + AMP (R00184, EC 3.6.1.17). Catalysed by bis(5'-nucleosidyl)-tetraphosphatase: nudt2 (134882444).
- ATP => ADP. ATP + H2O <=> ADP + Orthophosphate (R00086, EC 3.6.1.15, 3.6.1.5, 3.6.1.-). Catalysed by adenosinetriphosphatase: entpd2b (134868806), 134874255; apyrase: entpd3, entpd1; nucleoside-triphosphatase: ntpcr (134858768).
- ATP => AMP. ATP + H2O <=> AMP + Diphosphate (R00087, EC 3.6.1.9). Catalysed by ectonucleotide pyrophosphatase/phosphodiesterase family member 1/3: 134875388, enpp1 (134876744).
- ATP => 3',5'-Cyclic AMP. ATP <=> 3',5'-Cyclic AMP + Diphosphate (R00089, EC 4.6.1.1). Catalysed by adenylate cyclase 1: 134865993, 134869993; adenylate cyclase 2: adcy2a (134861941), adcy2b (134875530); adenylate cyclase 3: adcy3a (134862007), 134877175; adenylate cyclase 5: adcy5 (134867164); adenylate cyclase 6: 134864347, 134865591; adenylate cyclase 7: adcy7 (134863119); adenylate cyclase 8: adcy8 (134866626), si:dkey-206f10.1 (134876514); adenylate cyclase 9: adcy9a (134864843), 134878335.
- 3',5'-Cyclic AMP => AMP. 3',5'-Cyclic AMP + H2O <=> AMP (R00191, EC 3.1.4.17, 3.1.4.53). Catalysed by cAMP-specific phosphodiesterase 4: 134864075, 134865529, pde4ca (134865613), 134869505, pde4ba (134870104), pde4d (134873390), pde4a (134878574); cGMP-inhibited 3',5'-cyclic phosphodiesterase B: pde3b (134862708); dual 3',5'-cyclic-AMP and -GMP phosphodiesterase 11: pde11al (134862026), pde11a (134867517); calcium/calmodulin-dependent 3',5'-cyclic nucleotide phosphodiesterase: pde1cb (134865989), pde1a (134867369), 134883481, pde1ca (134884119); cGMP-dependent 3',5'-cyclic phosphodiesterase: pde2a (134880312); high affinity cAMP-specific 3',5'-cyclic phosphodiesterase 7: 134876746, pde7a (134884086); high affinity cAMP-specific and IBMX-insensitive 3',5'-cyclic phosphodiesterase 8: pde8a (134862642), pde8b (134868158); cAMP and cAMP-inhibited cGMP 3',5'-cyclic phosphodiesterase 10: pde10a (134858858); cGMP-inhibited 3',5'-cyclic phosphodiesterase A: 134880359, 134883412.
- GMP => IMP. IMP + Ammonia + NADP+ <=> GMP + NADPH + H+ (R01134, EC 1.7.1.7). Catalysed by GMP reductase: gmpr2 (134872239), gmpr (134874635).
- Guanine => GMP. GMP + Diphosphate <=> Guanine + 5-Phospho-alpha-D-ribose 1-diphosphate (R01229, EC 2.4.2.8). Catalysed by hypoxanthine phosphoribosyltransferase: hprt1, hprt1l.
- GDP => GMP. GDP + H2O <=> GMP + Orthophosphate (R00328, EC 3.6.1.5, 3.6.1.6). Catalysed by apyrase: entpd3, entpd1; ectonucleoside triphosphate diphosphohydrolase 5/6: entpd6 (134858715), 134877012, entpd5a (134881844); soluble calcium-activated nucleotidase 1: cant1b (134864820), cant1a (134877460); ectonucleoside triphosphate diphosphohydrolase 4: entpd4 (134873797).
- dGTP => dGMP. dGTP + H2O <=> dGMP + Diphosphate (R01855, EC 3.6.1.-). Catalysed by XTP/dITP diphosphohydrolase: itpa (134869414).
- dGMP <=> Deoxyguanosine. dGMP + H2O <=> Deoxyguanosine + Orthophosphate (R01968, EC 3.1.3.5, 3.1.3.89). Catalysed by 5'-nucleotidase: nt5c2a, nt5c2b, 134868776, 134871264, nt5c1aa, 134877291, 134877542, 134881742; 5'-deoxynucleotidase: hddc2; 5'-nucleotidase: 134876715, 134881637.
- Deoxyguanosine <=> dGMP. ATP + Deoxyguanosine <=> ADP + dGMP (R01967, EC 2.7.1.113). Catalysed by deoxycitidine/deoxyadenosine/deoxyguanosine kinase: dck; deoxyguanosine kinase: dguok (134873442).
- dGMP <=> dGDP. ATP + dGMP <=> ADP + dGDP (R02090, EC 2.7.4.8). Catalysed by guanylate kinase: guk1a, guk1b.
- N6-Succino-2-amino-2'-deoxyadenylate => dZMP. N6-Succino-2-amino-2'-deoxyadenylate <=> dZMP + Fumarate (R12851, EC 4.3.2.2). Catalysed by adenylosuccinate lyase: adsl.
- dZMP => dZDP. dZMP + ATP <=> dZDP + ADP (R12852, EC 2.7.4.8). Catalysed by guanylate kinase: guk1a, guk1b.
- dZDP => dZTP. dZDP + ATP <=> dZTP + ADP (R12853, EC 2.7.4.6). Catalysed by nucleoside-diphosphate kinase: nme7, 134871161, nme6, nme4, 134877876, nme3.
- Deoxyguanosine <=> Guanine. Deoxyguanosine + Orthophosphate <=> Guanine + 2-Deoxy-D-ribose 1-phosphate (R01969, EC 2.4.2.1). Catalysed by purine-nucleoside phosphorylase: pnp4b, pnp5b, pnp5a, pnp6, pnp4a.
- GTP => GDP. GTP + H2O <=> GDP + Orthophosphate (R00335, EC 3.6.1.5). Catalysed by apyrase: entpd3, entpd1.
- GTP => GMP. GTP + H2O <=> GMP + Diphosphate (R00426, EC 3.6.1.9). Catalysed by ectonucleotide pyrophosphatase/phosphodiesterase family member 1/3: 134875388, enpp1.
- Guanosine 3'-diphosphate 5'-triphosphate <=> Guanosine 3',5'-bis(diphosphate). Guanosine 3'-diphosphate 5'-triphosphate + H2O <=> Guanosine 3',5'-bis(diphosphate) + Orthophosphate (R03409, EC 3.6.1.11). Catalysed by exopolyphosphatase: prune1 (134862770).
- Guanosine 3',5'-bis(diphosphate) <=> GDP. Guanosine 3',5'-bis(diphosphate) + H2O <=> GDP + Diphosphate (R00336, EC 3.1.7.2). Catalysed by guanosine-3',5'-bis(diphosphate) 3'-pyrophosphohydrolase: hddc3 (134863490).
- GTP => 3',5'-Cyclic GMP. GTP <=> 3',5'-Cyclic GMP + Diphosphate (R00434, EC 4.6.1.1, 4.6.1.2). Catalysed by guanylate cyclase, other: 134859491, 134861477; adenylate cyclase 1: 134865993, 134869993; adenylate cyclase 2: adcy2a, adcy2b; adenylate cyclase 3: adcy3a, 134877175; adenylate cyclase 5: adcy5; adenylate cyclase 6: 134864347, 134865591; adenylate cyclase 7: adcy7; adenylate cyclase 8: adcy8, si:dkey-206f10.1; adenylate cyclase 9: adcy9a, 134878335; guanylate cyclase soluble subunit alpha: gucy1a1 (134865098), gucy1a2 (134879776); guanylate cyclase soluble subunit beta: gucy1b2 (134860706), gucy1b1 (134865099); heat-stable enterotoxin receptor: gucy2cb (134870549), gucy2ca (134878663); guanylate cyclase 2D/E: 134876267; guanylate cyclase 2F: gc2 (134875664), gucy2f (134880782); atrial natriuretic peptide receptor 1: 134862243, npr1a (134875246); atrial natriuretic peptide receptor 2: npr2 (134868164), 134869753, 134876297; guanylate cyclase 2G: gucy2g (134870695).
- 3',5'-Cyclic GMP => GMP. 3',5'-Cyclic GMP + H2O <=> GMP (R01234, EC 3.1.4.17, 3.1.4.35). Catalysed by rod cGMP-specific 3',5'-cyclic phosphodiesterase subunit alpha: pde6a (134860246); cGMP-inhibited 3',5'-cyclic phosphodiesterase B: pde3b; dual 3',5'-cyclic-AMP and -GMP phosphodiesterase 11: pde11al, pde11a; calcium/calmodulin-dependent 3',5'-cyclic nucleotide phosphodiesterase: pde1cb, pde1a, 134883481, pde1ca; rod cGMP-specific 3',5'-cyclic phosphodiesterase subunit beta: 134868337; cone cGMP-specific 3',5'-cyclic phosphodiesterase subunit alpha': 134858930, pde6c (134870347); retinal rod rhodopsin-sensitive cGMP 3',5'-cyclic phosphodiesterase subunit delta: pde6d (134869044); retinal rod rhodopsin-sensitive cGMP 3',5'-cyclic phosphodiesterase subunit gamma: 134864898, pde6gb (134870475); high affinity cGMP-specific 3',5'-cyclic phosphodiesterase 9: 134860823, si:dkey-219c10.4 (134867531), pde9aa (134867821), pde9ac (134879754); cGMP-specific 3',5'-cyclic phosphodiesterase: 134864049, pde5ab (134875676); cGMP-dependent 3',5'-cyclic phosphodiesterase: pde2a; cAMP and cAMP-inhibited cGMP 3',5'-cyclic phosphodiesterase 10: pde10a; cGMP-inhibited 3',5'-cyclic phosphodiesterase A: 134880359, 134883412.
- GTP => P1,P4-Bis(5'-guanosyl) tetraphosphate. P1,P4-Bis(5'-guanosyl) tetraphosphate + H2O <=> GTP + GMP (R01232, EC 3.6.1.17). Catalysed by bis(5'-nucleosidyl)-tetraphosphatase: nudt2.
- P1,P3-Bis(5'-adenosyl) triphosphate => ADP. P1,P3-Bis(5'-adenosyl) triphosphate + H2O <=> ADP + AMP (R00187, EC 3.6.1.29). Catalysed by bis(5'-adenosyl)-triphosphatase: fhit (134883238); ectonucleotide pyrophosphatase/phosphodiesterase family member 4: enpp4 (134860688).
- ITP => IDP. ITP + H2O <=> IDP + Orthophosphate (R00719, EC 3.6.1.5). Catalysed by apyrase: entpd3, entpd1.
- IDP <=> ITP. ATP + IDP <=> ADP + ITP (R00722, EC 2.7.4.6). Catalysed by nucleoside-diphosphate kinase: nme7, 134871161, nme6, nme4, 134877876, nme3; adenylate/nucleoside-diphosphate kinase: ak9.
- ITP => IMP. ITP + H2O <=> IMP + Diphosphate (R00720, EC 3.6.1.66). Catalysed by XTP/dITP diphosphohydrolase: itpa.
- IDP => IMP. IDP + H2O <=> IMP + Orthophosphate (R00961, EC 3.6.1.5, 3.6.1.6, 3.6.1.64). Catalysed by apyrase: entpd3, entpd1; ectonucleoside triphosphate diphosphohydrolase 5/6: entpd6, 134877012, entpd5a; soluble calcium-activated nucleotidase 1: cant1b, cant1a; ectonucleoside triphosphate diphosphohydrolase 4: entpd4; U8 snoRNA-decapping enzyme: zgc:103759 (134880947).
- ADP-ribose => D-Ribose 5-phosphate. ADP-ribose + H2O <=> AMP + D-Ribose 5-phosphate (R01054, EC 3.6.1.13, 3.6.1.53). Catalysed by manganese-dependent ADP-ribose/CDP-alcohol diphosphatase: adprm (134871299); ADP-ribose diphosphatase / 8-oxo-dGDP phosphatase / ADP-D-ribose pyrophosphorylase: nudt5 (134879195); ADP-ribose diphosphatase: nudt9 (134877928).
- alpha-D-Ribose 1-phosphate <=> D-Ribose 5-phosphate (R01057, EC 5.4.2.2, 5.4.2.7). Catalysed by phosphoglucomutase: 134865968, pgm1 (134869873); phosphoglucomutase / phosphopentomutase: pgm2 (134864796).
- P1,P4-Bis(5'-xanthosyl) tetraphosphate => XTP. P1,P4-Bis(5'-xanthosyl) tetraphosphate + H2O <=> XTP + Xanthosine 5'-phosphate (R02805, EC 3.6.1.17). Catalysed by bis(5'-nucleosidyl)-tetraphosphatase: nudt2.
- XTP => Xanthosine 5'-phosphate. XTP + H2O <=> Xanthosine 5'-phosphate + Diphosphate (R02720, EC 3.6.1.66). Catalysed by XTP/dITP diphosphohydrolase: itpa.
- dIDP <=> dITP. ATP + dIDP <=> ADP + dITP (R03530, EC 2.7.4.6). Catalysed by nucleoside-diphosphate kinase: nme7, 134871161, nme6, nme4, 134877876, nme3; adenylate/nucleoside-diphosphate kinase: ak9.
- dITP => 2'-Deoxyinosine 5'-phosphate. dITP + H2O <=> 2'-Deoxyinosine 5'-phosphate + Diphosphate (R03531, EC 3.6.1.66). Catalysed by XTP/dITP diphosphohydrolase: itpa.
- dIDP => 2'-Deoxyinosine 5'-phosphate. dIDP + H2O <=> 2'-Deoxyinosine 5'-phosphate + Orthophosphate (R10235, EC 3.6.1.64). Catalysed by U8 snoRNA-decapping enzyme: zgc:103759.
- Sulfate => Adenylyl sulfate. ATP + Sulfate <=> Diphosphate + Adenylyl sulfate (R00529, EC 2.7.7.4). Catalysed by 3'-phosphoadenosine 5'-phosphosulfate synthase: 134858535, papss1 (134864963).
- Adenylyl sulfate => 3'-Phosphoadenylyl sulfate. ATP + Adenylyl sulfate <=> ADP + 3'-Phosphoadenylyl sulfate (R00509, EC 2.7.1.25). Catalysed by 3'-phosphoadenosine 5'-phosphosulfate synthase: 134858535, papss1.

## Modules complete in this genome
- De novo purine biosynthesis, PRPP + glutamine => IMP (M00048)
- Adenine ribonucleotide biosynthesis, IMP => ADP,ATP (M00049)
- Guanine ribonucleotide biosynthesis, IMP => GDP,GTP (M00050)
- Deoxyribonucleotide biosynthesis, ADP/GDP/CDP/UDP => dATP/dGTP/dCTP/dUTP (M00053)
- PRPP biosynthesis, ribose-5P => PRPP (M00005)
- Purine degradation, xanthine => urea (M00546)
- Guanine ribonucleotide degradation, GMP => Urate (M00959)
- Adenine ribonucleotide degradation, AMP => Urate (M00958)
